Organism: Fontibacillus panacisegetis. Proteins placed by automatic annotation (unreviewed entries).

Sub-pathway: spermidine from putrescine
Step 1 of 1: spermidine synthase (EC 2.5.1.16). Genes: speE (SAMN04488542_1505, A0A1G7URX9), speE (FHR92_004250, A0A7W3SWY4)
  S-adenosyl 3-(methylsulfanyl)propylamine + putrescine = S-methyl-5'-thioadenosine + spermidine + H(+) [RHEA:12721]

Pathway: spermidine biosynthesis (amine and polyamine biosynthesis) in Fontibacillus panacisegetis.
